A KEGG organism pathway
Organism: Desulfoscipio gibsoniae (Prokaryotes > Bacteria > Clostridia > Desulfoscipio)
Derived from the reference map by orthology, which does not show that the pathway is active here.

Genes
* Desgi_0357: DNA-directed RNA polymerase, beta subunit [K03043; EC 2.7.7.6]
* Desgi_0358: DNA-directed RNA polymerase, beta'' subunit, predominant form/DNA-directed RNA polymerase, beta'''' subunit [K03046; EC 2.7.7.6]
* Desgi_0393: DNA-directed RNA polymerase, alpha subunit [K03040; EC 2.7.7.6]
* Desgi_2996: DNA-directed RNA polymerase, omega subunit [K03060; EC 2.7.7.6]

This pathway is RNA polymerase - Desulfoscipio gibsoniae.
KEGG pathway dgi03020
Class: Genetic Information Processing > Transcription
